Organism: Homo sapiens

Predicted complexes listed under this subunit:
MGAT5, [this subunit] [hu.MAP]
VWA8, [this subunit] [hu.MAP2]
MAN2A2, MGAT5, [this subunit] [hu.MAP]
[this subunit], POFUT4, CHPF, CHID1, EDEM3, CHPF2 [hu.MAP]
CD55, SLC2A1, [this subunit], INF2, SLC25A24 [Havugimana2012]

Subunit: MAN2A1